Inositol phosphate metabolism in Aeromicrobium massiliense JC14
Subsystem of AGORA2 Aeromicrobium massiliense JC14, a genome-scale metabolic model of Aeromicrobium massiliense JC14, version 2.01. It holds 4 reactions and 2 genes.

1. Myo-inositol-1-phosphate isomerase, EC 5.5.1.4
   1D-myo-inositol 1-phosphate(2-) <-> D-Glucose 6-phosphate  (cytosol)
   Genes: HGAM_RS03250
   MetaNetX MNXR69445

2. Myo-Inositol 1-Phosphatase, EC 3.1.3.25
   H2O + 1D-myo-inositol 1-phosphate(2-) -> myo-inositol + phosphate  (cytosol)
   Genes: HGAM_RS11105
   Rhea 27673; KEGG R01185; MetaNetX MNXR101570

3. Myo-Inositol 3-Phosphatase, EC 3.1.3.25
   H2O + 1D-myo-inositol 3-phosphate(2-) -> myo-inositol + phosphate  (cytosol)
   Genes: HGAM_RS11105
   Rhea 30742; KEGG R01187; MetaNetX MNXR101574

4. Myo-Inositol 4-Phosphatase, EC 3.1.3.25
   H2O + 1D-myo-inositol 4-phosphate(2-) -> myo-inositol + phosphate  (cytosol)
   Genes: HGAM_RS11105
   Rhea 30738; KEGG R01186; MetaNetX MNXR101579

Genes: HGAM_RS03250, HGAM_RS11105